Organism: Glycine max
Source: MapMan bin assignment (MapMan store resource 533)

Phosphate transporter (2):
PHT1-13, PHT1-12

ABC-G-type lipid transporter (4):
LOC100778955, LOC100790313, LOC100804809, LOC100819497

ABC-B-type transporter (2):
- LOC100788127 (putative multidrug resistance protein)
- LOC100789562 (putative multidrug resistance protein)

ABC-B-type transporter (1):
LOC100816700

MapMan bin: External stimuli response > symbiont > solute transport
Identifier: 26.10.4
Parent bin: External stimuli response > symbiont
Child terms with annotated genes: External stimuli response > symbiont > solute transport > phosphate transporter (PT4) (2); External stimuli response > symbiont > solute transport > ABC-G-type lipid transporter (STR) (4); External stimuli response > symbiont > solute transport > ABC-B-type transporter (AMN1/2) (2); External stimuli response > symbiont > solute transport > ABC-B-type transporter (AMN3) (1)
